Pathway: Fructose and mannose metabolism - Virgibacillus halodenitrificans
KEGG pathway vhl00051
Organism: Virgibacillus halodenitrificans (Prokaryotes > Bacteria > Bacilli > Virgibacillus)
Genes are placed on KEGG's reference pathway by orthology. The organism may not use every step.
Class: Metabolism > Carbohydrate metabolism

Reactions:
D-Fructose 6-phosphate <=> D-Mannose 6-phosphate. D-Mannose 6-phosphate <=> D-Fructose 6-phosphate (R00772, EC 5.3.1.8). Catalysed by mannose-6-phosphate isomerase: BME96_16255.
D-Fructose => D-Fructose 6-phosphate. ATP + D-Fructose <=> ADP + D-Fructose 6-phosphate (R00760, EC 2.7.1.4). Catalysed by fructokinase: BME96_17815.
D-Fructose 6-phosphate => D-Fructose 1,6-bisphosphate. ATP + D-Fructose 6-phosphate <=> ADP + D-Fructose 1,6-bisphosphate (R00756, EC 2.7.1.11). Catalysed by 6-phosphofructokinase 1: BME96_07595.
D-Fructose 1,6-bisphosphate => D-Fructose 6-phosphate. D-Fructose 1,6-bisphosphate + H2O <=> D-Fructose 6-phosphate + Orthophosphate (R00762, EC 3.1.3.11). Catalysed by fructose-1,6-bisphosphatase III: BME96_03420.
D-Fructose 1,6-bisphosphate <=> D-Glyceraldehyde 3-phosphate. D-Fructose 1,6-bisphosphate <=> Glycerone phosphate + D-Glyceraldehyde 3-phosphate (R01068, EC 4.1.2.13). Catalysed by fructose-bisphosphate aldolase, class I: BME96_06430; fructose-bisphosphate aldolase, class II: BME96_16920.
D-Glyceraldehyde 3-phosphate <=> Glycerone phosphate (R01015, EC 5.3.1.1). Catalysed by triosephosphate isomerase (TIM): BME96_13165.
D-Fructose 1-phosphate <=> Glycerone phosphate + D-Glyceraldehyde (R02568, EC 4.1.2.13). Catalysed by fructose-bisphosphate aldolase, class I: BME96_06430; fructose-bisphosphate aldolase, class II: BME96_16920.
D-Fructose 1-phosphate => D-Fructose 1,6-bisphosphate. ATP + D-Fructose 1-phosphate <=> ADP + D-Fructose 1,6-bisphosphate (R13203, EC 2.7.1.56). Catalysed by 1-phosphofructokinase: BME96_18350.
D-Fructose => D-Fructose 1-phosphate. Protein N(pi)-phospho-L-histidine + D-Fructose <=> Protein histidine + D-Fructose 1-phosphate (R03232, EC 2.7.1.202). Catalysed by fructose PTS system EIIA component: BME96_15625; fructose PTS system EIIBC or EIIC component: BME96_15630, BME96_18355.
D-Allose 6-phosphate <=> D-Allulose 6-phosphate (R09030, EC 5.3.1.6). Catalysed by ribose 5-phosphate isomerase B: BME96_16840.
D-Mannitol 1-phosphate <=> D-Fructose 6-phosphate. D-Mannitol 1-phosphate + NAD+ <=> D-Fructose 6-phosphate + NADH + H+ (R00758, EC 1.1.1.17). Catalysed by mannitol-1-phosphate 5-dehydrogenase: BME96_16325.
Mannitol => D-Mannitol 1-phosphate. Protein N(pi)-phospho-L-histidine + Mannitol <=> Protein histidine + D-Mannitol 1-phosphate (R02704, EC 2.7.1.197). Catalysed by mannitol PTS system EIIA component: BME96_16330; mannitol PTS system EIICBA or EIICB component: BME96_16340.
